Coenzyme F0 biosynthesis in Blastococcus mobilis

Class: Cofactor biosynthesis. Proteins placed by automatic annotation (unreviewed entries).

Member: 5-amino-6-(D-ribitylamino)uracil--L-tyrosine 4-hydroxyphenyl transferase (EC 2.5.1.147); 7,8-didemethyl-8-hydroxy-5-deazariboflavin synthase (EC 4.3.1.32). Genes: SAMN06272737_12919 (A0A238ZIY7)
  5-amino-6-(D-ribitylamino)uracil + L-tyrosine + S-adenosyl-L-methionine = 5-amino-5-(4-hydroxybenzyl)-6-(D-ribitylimino)-5,6-dihydrouracil + 2-iminoacetate + 5'-deoxyadenosine + L-methionine + H(+) [RHEA:55200]
  5-amino-5-(4-hydroxybenzyl)-6-(D-ribitylimino)-5,6-dihydrouracil + S-adenosyl-L-methionine = 7,8-didemethyl-8-hydroxy-5-deazariboflavin + 5'-deoxyadenosine + L-methionine + NH4(+) + H(+) [RHEA:55204]
